EMBL GEMs Desulfacinum hydrothermale DSM 13146: Cysteine Metabolism
Organism: Desulfacinum hydrothermale DSM 13146
11 reactions and 13 genes.
The model file names no subsystems; reactions are grouped by the subsystem or pathway that their identifiers have in BiGG, VMH, KEGG or MetaCyc, so a group may be only a fragment of its pathway.

1. Alanyl aminopeptidase (cys-gly), EC 3.4.13.18
   Cys-Gly + H2O => L-Cysteine + Glycine  (cytosol)
   Genes: WP_084056909.1 or WP_084057324.1 or WP_084057405.1

2. Cysteine Desulfhydrase, EC 4.4.1.8
   L-Cysteine + H2O => Hydrogen sulfide + Ammonium + Pyruvate  (cytosol)
   Genes: WP_084057141.1

3. Cysteine synthase, EC 2.5.1.65
   O-Acetyl-L-serine + Hydrogen sulfide => Acetate + L-Cysteine + H+  (cytosol)
   Genes: WP_084056922.1

4. Cysteine desulfurase
   L-Cysteine => L-Alanine + Sulfur  (cytosol)
   Genes: WP_084056909.1

5. Cysteine transaminase, EC 2.6.1.3
   2-Oxoglutarate + L-Cysteine <=> L-Glutamate + Mercaptopyruvate  (cytosol)
   Genes: WP_084056582.1

6. Sulfate adenyltransferase, EC 2.7.7.4
   ATP + GTP + H2O + Sulfate => Adenosine 5'-phosphosulfate + GDP + Phosphate + Diphosphate  (cytosol)
   Genes: WP_084056158.1

7. Adenylyl-sulfate kinase, EC 2.7.1.25
   Adenosine 5'-phosphosulfate + ATP => ADP + H+ + 3'-Phosphoadenylyl sulfate  (cytosol)
   Genes: WP_084058551.1

8. Phosphoadenylyl-sulfate reductase (thioredoxin), EC 1.8.4.8
   3'-Phosphoadenylyl sulfate + Reduced thioredoxin => 2 H+ + Adenosine 3',5'-bisphosphate + Sulfite + Oxidized thioredoxin  (cytosol)
   Genes: WP_084058142.1

9. 3',5'-bisphosphate nucleotidase, EC 3.1.3.7
   H2O + Adenosine 3',5'-bisphosphate => AMP + Phosphate  (cytosol)
   Genes: WP_084057955.1 or WP_084058330.1

10. Serine O-acetyltransferase, EC 2.3.1.30
   Acetyl-CoA + L-Serine <=> O-Acetyl-L-serine + CoA  (cytosol)
   Genes: WP_084058954.1

11. O-acetyl-L-serine sulfhydrylase, EC 2.5.1.47
   O-Acetyl-L-serine + Thiosulfate => Acetate + S-Sulfo-L-cysteine  (cytosol)
   Genes: WP_084056202.1